A KEGG organism pathway
Organism: Erwinia rhapontici (Prokaryotes > Bacteria > Enterobacteria > Erwinia)
The steps and any description are KEGG's general ones. This genome's genes are matched to them by orthology.

Reaction sequence 1:
(1) D-Glucose 1-phosphate => dTDP-glucose. dTTP + D-Glucose 1-phosphate <=> Diphosphate + dTDP-glucose (R02328, EC 2.7.7.24). Catalysed by glucose-1-phosphate thymidylyltransferase: rfbA (LJN55_15170).
(2) dTDP-glucose => dTDP-4-oxo-6-deoxy-D-glucose. dTDP-glucose <=> dTDP-4-oxo-6-deoxy-D-glucose + H2O (R06513, EC 4.2.1.46). Catalysed by dTDP-glucose 4,6-dehydratase: rfbB (LJN55_15180).
(3) dTDP-4-oxo-6-deoxy-D-glucose <=> dTDP-4-dehydro-beta-L-rhamnose (R06514, EC 5.1.3.13). Catalysed by dTDP-4-dehydrorhamnose 3,5-epimerase: rfbC (LJN55_15165).
(4) dTDP-4-dehydro-beta-L-rhamnose => dTDP-L-rhamnose. dTDP-L-rhamnose + NADP+ <=> dTDP-4-dehydro-beta-L-rhamnose + NADPH + H+ (R02777, EC 1.1.1.133). Catalysed by dTDP-4-dehydrorhamnose reductase: rfbD (LJN55_15175).

Reaction sequence 2:
(1) D-Glucose 1-phosphate => dTDP-glucose. Reaction R02328 (rfbA), as in step 1 of reaction sequence 1.
(2) dTDP-glucose => dTDP-4-oxo-6-deoxy-D-glucose. Reaction R06513 (rfbB), as in step 2 of reaction sequence 1.
(3) dTDP-4-oxo-6-deoxy-D-glucose => dTDP-4-amino-4,6-dideoxy-D-galactose. dTDP-4-amino-4,6-dideoxy-D-galactose + 2-Oxoglutarate <=> dTDP-4-oxo-6-deoxy-D-glucose + L-Glutamate (R04438, EC 2.6.1.59). Catalysed by dTDP-4-amino-4,6-dideoxygalactose transaminase: rffA (LJN55_22145).
(4) dTDP-4-amino-4,6-dideoxy-D-galactose => dTDP-4-acetamido-4,6-dideoxy-alpha-D-galactose. Acetyl-CoA + dTDP-4-amino-4,6-dideoxy-D-galactose <=> CoA + dTDP-4-acetamido-4,6-dideoxy-alpha-D-galactose (R10142, EC 2.3.1.210). Catalysed by dTDP-4-amino-4,6-dideoxy-D-galactose acyltransferase: rffC (LJN55_22150).

Reaction sequence 3:
(1) UDP-N-acetyl-alpha-D-glucosamine <=> UDP-N-acetyl-D-mannosamine (R00420, EC 5.1.3.14). Catalysed by UDP-N-acetylglucosamine 2-epimerase (non-hydrolysing): wecB (LJN55_22160).
(2) UDP-N-acetyl-D-mannosamine => UDP-N-acetyl-D-mannosaminouronate. UDP-N-acetyl-D-mannosamine + 2 NAD+ + H2O <=> UDP-N-acetyl-D-mannosaminouronate + 2 NADH + 2 H+ (R03317, EC 1.1.1.336). Catalysed by UDP-N-acetyl-D-mannosaminuronic acid dehydrogenase: wecC (LJN55_22155).

Further reactions:
* UDP-glucose => UDP-glucuronate. UDP-glucose + H2O + 2 NAD+ <=> UDP-glucuronate + 2 NADH + 2 H+ (R00286, EC 1.1.1.22). Catalysed by UDPglucose 6-dehydrogenase: LJN55_12875.
* D-Glucose 1-phosphate <=> UDP-glucose. UTP + D-Glucose 1-phosphate <=> Diphosphate + UDP-glucose (R00289, EC 2.7.7.9). Catalysed by UTP--glucose-1-phosphate uridylyltransferase: galU (LJN55_12880), galF (LJN55_15190).
* N-Acetyl-alpha-D-glucosamine 1-phosphate => UDP-N-acetyl-alpha-D-glucosamine. UTP + N-Acetyl-alpha-D-glucosamine 1-phosphate <=> Diphosphate + UDP-N-acetyl-alpha-D-glucosamine (R00416, EC 2.7.7.23). Catalysed by bifunctional UDP-N-acetylglucosamine pyrophosphorylase / glucosamine-1-phosphate N-acetyltransferase: glmU (LJN55_23280).

Other genes on the map:
* galE (LJN55_15185): UDP-glucose 4-epimerase GalE [K01784; EC 5.1.3.2]
* LJN55_12870: NAD-dependent epimerase [K08679; EC 5.1.3.6]
* manA (LJN55_10855): mannose-6-phosphate isomerase [K01809; EC 5.3.1.8]

Compounds on the reference map, across all species:
UDP-glucose; UDP-N-acetyl-alpha-D-glucosamine; UDP-alpha-D-galactose; D-Fructose 6-phosphate; GDP-mannose; D-Glucose 1-phosphate; CMP-N-acetylneuraminate; UDP-glucuronate; UDP-N-acetyl-D-galactosamine; N-Acetylneuraminate; D-Mannose 6-phosphate; GDP-L-fucose; CDP-glucose; UDP-D-galacturonate; D-Mannose 1-phosphate; N-Acetyl-D-mannosamine; dTDP-4-dehydro-beta-L-rhamnose; dTDP-glucose; UDP-N-acetyl-D-mannosamine; CDP-4-dehydro-6-deoxy-D-glucose; GDP-4-dehydro-6-deoxy-D-mannose; CDP-abequose; UDP-L-iduronate; GDP-6-deoxy-D-talose; GDP-6-deoxy-D-mannose; dTDP-6-deoxy-beta-L-talose; dTDP-L-rhamnose; CDP-3,6-dideoxy-D-glucose; CDP-3,6-dideoxy-D-mannose; UDP-alpha-D-galactofuranose; dTDP-4-amino-4,6-dideoxy-D-glucose; CDP-4-dehydro-3,6-dideoxy-D-glucose; dTDP-4-amino-4,6-dideoxy-D-galactose; N-Acetyl-alpha-D-glucosamine 1-phosphate; UDP-N-acetyl-2-amino-2-deoxy-D-glucuronate; UDP-2-acetamido-4-dehydro-2,6-dideoxyglucose; UDP-2-acetamido-4-amino-2,4,6-trideoxy-alpha-D-glucose; dTDP-4-acetamido-4,6-dideoxy-D-glucose; UDP-N-acetyl-D-mannosaminouronate; dTDP-D-fucose; dTDP-4-oxo-6-deoxy-D-glucose; dTDP-3-oxo-6-deoxy-D-glucose; dTDP-3-amino-3,6-dideoxy-D-glucose; UDP-N-acetyl-D-galactosaminuronic acid; CDP-4-dehydro-3,6-dideoxy-D-glucose epimer; CDP-ascarylose; UDP-2,3-diacetamido-2,3-dideoxy-alpha-D-glucuronate; UDP-2,3-diacetamido-2,3-dideoxy-alpha-D-mannuronate; UDP-2-acetamido-2,6-dideoxy-beta-L-arabino-hexos-4-ulose; dTDP-3-amino-3,6-dideoxy-alpha-D-galactopyranose; dTDP-3-dehydro-6-deoxy-alpha-D-galactopyranose; UDP-4-amino-4,6-dideoxy-N-acetyl-beta-L-altrosamine; UDP-2,4-bis(acetamido)-2,4,6-trideoxy-beta-L-altropyranose; 2,4-Bis(acetamido)-2,4,6-trideoxy-beta-L-altropyranose; Pseudaminic acid; CMP-pseudaminic acid; dTDP-3-acetamido-3,6-dideoxy-alpha-D-galactopyranose; UDP-2-acetamido-3-amino-2,3-dideoxy-alpha-D-glucuronate; UDP-2-acetamido-2-deoxy-alpha-D-ribo-hex-3-uluronate; dTDP-4-acetamido-4,6-dideoxy-alpha-D-galactose; GDP-4-dehydro-3,6-dideoxy-alpha-D-mannose; GDP-beta-L-colitose; GDP-4-amino-4,6-dideoxy-alpha-D-mannose; GDP-4-acetamido-4,6-dideoxy-alpha-D-mannose; dTDP-alpha-D-fucofuranose; UDP-2-acetamido-2,6-dideoxy-beta-L-talose; UDP-2-acetamido-2,6-dideoxy-beta-L-lyxo-4-hexulose; UDP-N-acetyl-beta-L-fucosamine; UDP-2-acetamido-2-deoxy-alpha-D-galacturonamide; UDP-2,3-dideoxy-2-acetamido-3-acetamidino-alpha-D-mannuronic acid; UDP-2-acetamido-4-(D-alanylamino)-2,4,6-trideoxy-alpha-D-glucopyranose; UDP-2-acetamido-4-(D-alanylamino)-2,4,6-trideoxy-alpha-D-mannopyranose; 2-Acetamido-4-(D-alanylamino)-2,4,6-trideoxy-D-mannopyranose; 5-N-Acetyl-7-N-(D-alanyl)-legionaminic acid; CMP-5-N-acetyl-7-N-(D-alanyl)-legionaminic acid; UDP-2,4-diacetamido-2,4,6-trideoxy-beta-L-idose; UDP-2,4-diacetamido-2,4,6-trideoxy-beta-L-gulose; 2,4-Diacetamido-2,4,6-trideoxy-beta-L-gulose; 5,7-Diacetamido-3,5,7,9-tetradeoxy-L-glycero-D-galacto-non-2-ulosonic acid; CMP-5,7-diacetamido-3,5,7,9-tetradeoxy-L-glycero-D-galacto-non-2-ulosonic acid; dTDP-3-acetamido-3,6-dideoxy-alpha-D-glucose; UDP-2-acetamido-2,6-dideoxy-beta-L-mannose; UDP-2-acetamido-2,6-dideoxy-beta-L-glucose; UDP-2-acetamido-2,6-dideoxy-alpha-D-galactose; UDP-2-acetamido-2,6-dideoxy-alpha-D-glucose; UDP-2,6-dideoxy-2-acetamidino-beta-L-galactose; UDP-4-amino-4,6-dideoxy-N-acetyl-beta-L-idosamine; GDP-N-formyl-alpha-D-perosamine; UDP-2-acetamido-4-amino-2,4,6-trideoxy-D-galactose; UDP-2-acetamido-2-deoxy-L-altruronic acid

The pathway described above: O-Antigen nucleotide sugar biosynthesis - Erwinia rhapontici
KEGG pathway erp00541
Class: Metabolism > Glycan biosynthesis and metabolism

The O-antigen is a repetitive glycan polymer with a repeat unit of two to six sugar residues, and comprises the outermost and immunogenic domain of the lipopolysaccharide (map00540). Most of the sugar residues are derived from nucleotide sugars and the genes for their biosynthesis seem to be well conserved among Gram-negative bacterial species. They include UDP-sugars synthesized from Glc-1P via UDP-Glc or from GlcNAc-1P via UDP-GlcNAc, GDP-sugars synthesized from Fru-6P via GDP-Man, and dTDP-sugars and CDP-sugars synthesized from Glc-1P via dTDP-Glc and CDP-Glc, respectively. CMP-sugars are also synthesized from UDP-GlcNAc. The O-antigen nucleotide sugar biosynthesis genes often form gene clusters with glycosyltransferase genes and other processing genes such as for translocation and polymerization.

Modules complete in this genome:
* CMP-KDO biosynthesis, ribulose-5P => CMP-KDO (M00063)
* ADP-LDmanHep biosynthesis, sedoheptulose-7P => ADP-LDmanHep (M00064)
* Und-P-alpha-L-Ara4N biosynthesis, UDP-Glc => UDP-L-Ara4FN => Und-P-alpha-L-Ara4N (M00761)
* dTDP-L-Rha biosynthesis, Glc-1P => dTDP-L-Rha (M00793)
* UDP-ManNAcA biosynthesis, UDP-GlcNAc => UDP-ManNAcA (M01014)
* dTDP-D-Fuc4NAc biosynthesis, Glc-1P => dTDP-D-Fuc4NAc (M01025)

Related pathways:
* Amino sugar and nucleotide sugar metabolism
